# RNA processing > pre-mRNA splicing > U2-type-intron-specific major spliceosome > U2 small nuclear ribonucleoprotein particle (snRNP) > U2AF pre-RNA splicing auxiliary factor heterodimer > large subunit U2AF2/U2AF65

Organism: Punica granatum
Source: MapMan bin assignment (PLAZA 5.0)

Genes assigned to this bin (1):
- PGR119G0421

Identifier: 16.2.1.2.11.2
Parent bin: RNA processing > pre-mRNA splicing > U2-type-intron-specific major spliceosome > U2 small nuclear ribonucleoprotein particle (snRNP) > U2AF pre-RNA splicing auxiliary factor heterodimer
